CDP-diacylglycerol biosynthesis in Sulfurimonas lithotrophica

Class: Phospholipid metabolism. Proteins placed by automatic annotation (unreviewed entries).

Sub-pathway: CDP-diacylglycerol from sn-glycerol 3-phosphate
Step 2 of 3: 1-acylglycerol-3-phosphate O-acyltransferase (EC 2.3.1.51). Genes: FJR48_02820 (A0A5P8NZ47), FJR48_10275 (A0A5P8P302)
  a 1-acyl-sn-glycero-3-phosphate + an acyl-CoA = a 1,2-diacyl-sn-glycero-3-phosphate + CoA [RHEA:19709]
Step 3 of 3: phosphatidate cytidylyltransferase (EC 2.7.7.41). Genes: FJR48_00635 (A0A5P8NY01)
  a 1,2-diacyl-sn-glycero-3-phosphate + CTP + H(+) = a CDP-1,2-diacyl-sn-glycerol + diphosphate [RHEA:16229]
